A KEGG organism pathway
Organism: Nicrophorus vespilloides (burying beetle) (Eukaryotes > Animals > Insects > Coleoptera)
Derived from the reference map by orthology, which does not show that the pathway is active here.

## Interactions and regulation (reference wiring, genes placed by orthology)
Galphaq/Gbeta76C/Ggamma30A activates Plc21C/norpA.
Plc21C/norpA activates Diacylglycerol and D-myo-Inositol 1,4,5-trisphosphate.
Arachidonate activates 108561527 [TRPC4].
Calcium cation acts indirectly on 108561527 [TRPC4].

## Genes
Galphaq (108569092): guanine nucleotide-binding protein G(q) subunit alpha isoform X1 [K04634]
Gbeta76C (108567710): guanine nucleotide-binding protein subunit beta-2 [K07972]
Ggamma30A (108566085): guanine nucleotide-binding protein subunit gamma-e [K04547]
Plc21C (108558941): 1-phosphatidylinositol 4,5-bisphosphate phosphodiesterase classes I and II [K05858; EC 3.1.4.11]
norpA (108562170): 1-phosphatidylinositol 4,5-bisphosphate phosphodiesterase isoform X1 [K05858; EC 3.1.4.11]
108561527: short transient receptor potential channel 4-like [K04967]

This pathway is Phototransduction - fly - Nicrophorus vespilloides (burying beetle).
KEGG pathway nvl04745
Class: Organismal Systems > Sensory system

Phototransduction is the process that converts the signal of light (photons) into a change of membrane potential in photoreceptor cells. Drosophila visual signaling is initiated with the activation of rhodopsin by light. Rhodopsin is composed of a protein, opsin, covalently linked to a chromophore, 3-hydroxy-11-cis-retinal. Upon absorption of a light photon the chromophore is isomerized from the 11-cis to the all-trans configuration which induces a structural change that activates the opsin. This photoconversion activates heterotrimeric Gq protein via GTP-GDP exchange, releasing the G(alpha)q subunit. G(alpha)q activates PLC, generating InsP3 and DAG from PIP2. DAG may further release polyunsaturated fatty acids (PUFAs) via action of DAG lipase. This reaction leads to the opening of cation-selective channels (trp and trpl genes) and causes the depolarization of the photoreceptor cells. The transduction proteins rhodopsin, G(alpha)q, PLC, PKC, TRP, and TRPL are coordinated by a polymer of INAD scaffold proteins.
